One subsystem of EMBL GEMs Acetobacter aceti TMW2 1153, a genome-scale metabolic model of Acetobacter aceti TMW2 1153: 109 reactions and 41 genes.
The model file names no subsystems; reactions are grouped by the subsystem or pathway that their identifiers have in BiGG, VMH, KEGG or MetaCyc, so a group may be only a fragment of its pathway.

reaction | equation | compartment | EC | gene rule | PMID
3-oxoacyl-[acyl-carrier-protein] reductase (n-C4:0) | Acetoacetyl-ACP + H+ + NADPH <=> (3R)-3-Hydroxyacyl-[acyl-carrier protein] + NADP+ | cytosol | 1.1.1.100 | WP_077812493.1 or WP_077812722.1 or WP_077813270.1 or WP_077813982.1 | -
3-hydroxyacyl-[acyl-carrier-protein] dehydratase (n-C4:0) | (3R)-3-Hydroxyacyl-[acyl-carrier protein] => But-2-enoyl-[acyl-carrier protein] + H2O | cytosol | 4.2.1.58 | WP_077814429.1 | -
Enoyl-[acyl-carrier-protein] reductase (NADH) (n-C4:0) | But-2-enoyl-[acyl-carrier protein] + H+ + NADH => Butyryl-ACP (n-C4:0ACP) + NAD+ | cytosol | 2.3.1.- | WP_077811494.1 or WP_077814272.1 | -
3-oxoacyl-[acyl-carrier-protein] synthase (n-C6:0) | Butyryl-ACP (n-C4:0ACP) + H+ + Malonyl-[acyl-carrier protein] => 3-Oxohexanoyl-[acyl-carrier protein] + Acyl carrier protein + CO2 | cytosol | 2.3.1.86 | WP_077812494.1 or WP_077813761.1 | -
3-oxoacyl-[acyl-carrier-protein] reductase (n-C6:0) | 3-Oxohexanoyl-[acyl-carrier protein] + H+ + NADPH <=> (R)-3-Hydroxyhexanoyl-[acyl-carrier protein] + NADP+ | cytosol | 2.3.1.86 | WP_077812493.1 or WP_077812722.1 or WP_077813270.1 or WP_077813982.1 | -
3-hydroxyacyl-[acyl-carrier-protein] dehydratase (n-C6:0) | (R)-3-Hydroxyhexanoyl-[acyl-carrier protein] => H2O + Trans-Hex-2-enoyl-[acyl-carrier protein] | cytosol | 4.2.1.59 | WP_077814429.1 | -
Enoyl-[acyl-carrier-protein] reductase (NADH) (n-C6:0) | H+ + NADH + Trans-Hex-2-enoyl-[acyl-carrier protein] => Hexanoyl-ACP (n-C6:0ACP) + NAD+ | cytosol | 2.3.1.- | WP_077811494.1 or WP_077814272.1 | -
3-oxoacyl-[acyl-carrier-protein] synthase (n-C8:0) | H+ + Hexanoyl-ACP (n-C6:0ACP) + Malonyl-[acyl-carrier protein] => 3-Oxooctanoyl-[acyl-carrier protein] + Acyl carrier protein + CO2 | cytosol | 2.3.1.86 | WP_077812494.1 or WP_077813761.1 | -
3-oxoacyl-[acyl-carrier-protein] reductase (n-C8:0) | 3-Oxooctanoyl-[acyl-carrier protein] + H+ + NADPH <=> (R)-3-Hydroxyoctanoyl-[acyl-carrier protein] + NADP+ | cytosol | 2.3.1.86 | WP_077812493.1 or WP_077812722.1 or WP_077813270.1 or WP_077813982.1 | -
3-hydroxyacyl-[acyl-carrier-protein] dehydratase (n-C8:0) | (R)-3-Hydroxyoctanoyl-[acyl-carrier protein] => H2O + Trans-Oct-2-enoyl-[acyl-carrier protein] | cytosol | 4.2.1.59 | WP_077814429.1 | -
Enoyl-[acyl-carrier-protein] reductase (NADH) (n-C8:0) | H+ + NADH + Trans-Oct-2-enoyl-[acyl-carrier protein] => NAD+ + Octanoyl-ACP (n-C8:0ACP) | cytosol | 2.3.1.- | WP_077811494.1 or WP_077814272.1 | -
3-oxoacyl-[acyl-carrier-protein] synthase (n-C10:0) | H+ + Malonyl-[acyl-carrier protein] + Octanoyl-ACP (n-C8:0ACP) => 3-Oxodecanoyl-[acyl-carrier protein] + Acyl carrier protein + CO2 | cytosol | 2.3.1.86 | WP_077812494.1 or WP_077813761.1 | -
3-oxoacyl-[acyl-carrier-protein] reductase (n-C10:0) | 3-Oxodecanoyl-[acyl-carrier protein] + H+ + NADPH <=> (R)-3-Hydroxydecanoyl-[acyl-carrier protein] + NADP+ | cytosol | 2.3.1.86 | WP_077812493.1 or WP_077812722.1 or WP_077813270.1 or WP_077813982.1 | -
3-hydroxyacyl-[acyl-carrier-protein] dehydratase (n-C10:0) | (R)-3-Hydroxydecanoyl-[acyl-carrier protein] => H2O + Trans-Dec-2-enoyl-[acyl-carrier protein] | cytosol | 4.2.1.59 | WP_077814429.1 | -
Enoyl-[acyl-carrier-protein] reductase (NADH) (n-C10:0) | H+ + NADH + Trans-Dec-2-enoyl-[acyl-carrier protein] => Decanoyl-ACP (n-C10:0ACP) + NAD+ | cytosol | 2.3.1.- | WP_077811494.1 or WP_077814272.1 | -
3-oxoacyl-[acyl-carrier-protein] synthase (n-C12:0) | Decanoyl-ACP (n-C10:0ACP) + H+ + Malonyl-[acyl-carrier protein] => 3-Oxododecanoyl-[acyl-carrier protein] + Acyl carrier protein + CO2 | cytosol | 2.3.1.86 | WP_077812494.1 or WP_077813761.1 | -
3-oxoacyl-[acyl-carrier-protein] reductase (n-C12:0) | 3-Oxododecanoyl-[acyl-carrier protein] + H+ + NADPH <=> (R)-3-Hydroxydodecanoyl-[acyl-carrier protein] + NADP+ | cytosol | 2.3.1.86 | WP_077812493.1 or WP_077812722.1 or WP_077813270.1 or WP_077813982.1 | -
3-hydroxyacyl-[acyl-carrier-protein] dehydratase (n-C12:0) | (R)-3-Hydroxydodecanoyl-[acyl-carrier protein] => H2O + Trans-Dodec-2-enoyl-[acyl-carrier protein] | cytosol | 4.2.1.59 | WP_077814429.1 | -
Enoyl-[acyl-carrier-protein] reductase (NADH) (n-C12:0) | H+ + NADH + Trans-Dodec-2-enoyl-[acyl-carrier protein] => Dodecanoyl-ACP (n-C12:0ACP) + NAD+ | cytosol | 2.3.1.- | WP_077811494.1 or WP_077814272.1 | -
3-oxoacyl-[acyl-carrier-protein] synthase (n-C14:0) | Dodecanoyl-ACP (n-C12:0ACP) + H+ + Malonyl-[acyl-carrier protein] => 3-Oxotetradecanoyl-[acyl-carrier protein] + Acyl carrier protein + CO2 | cytosol | 2.3.1.86 | WP_077812494.1 or WP_077813761.1 | -
3-oxoacyl-[acyl-carrier-protein] reductase (n-C14:0) | 3-Oxotetradecanoyl-[acyl-carrier protein] + H+ + NADPH <=> (R)-3-Hydroxytetradecanoyl-[acyl-carrier protein] + NADP+ | cytosol | 2.3.1.86 | WP_077812493.1 or WP_077812722.1 or WP_077813270.1 or WP_077813982.1 | -
3-hydroxyacyl-[acyl-carrier-protein] dehydratase (n-C14:0) | (R)-3-Hydroxytetradecanoyl-[acyl-carrier protein] => H2O + Trans-Tetradec-2-enoyl-[acyl-carrier protein] | cytosol | 4.2.1.59 | WP_077814429.1 | -
Enoyl-[acyl-carrier-protein] reductase (NADH) (n-C14:0) | H+ + NADH + Trans-Tetradec-2-enoyl-[acyl-carrier protein] => Myristoyl-ACP (n-C14:0ACP) + NAD+ | cytosol | 2.3.1.- | WP_077811494.1 or WP_077814272.1 | -
3-oxoacyl-[acyl-carrier-protein] synthase (n-C16:0) | H+ + Malonyl-[acyl-carrier protein] + Myristoyl-ACP (n-C14:0ACP) => 3-Oxohexadecanoyl-[acyl-carrier protein] + Acyl carrier protein + CO2 | cytosol | 2.3.1.86 | WP_077812494.1 or WP_077813761.1 | -
3-oxoacyl-[acyl-carrier-protein] reductase (n-C16:0) | 3-Oxohexadecanoyl-[acyl-carrier protein] + H+ + NADPH <=> R-3-hydroxypalmitoyl-[acyl-carrier protein] + NADP+ | cytosol | 2.3.1.86 | WP_077812493.1 or WP_077812722.1 or WP_077813270.1 or WP_077813982.1 | -
3-hydroxyacyl-[acyl-carrier-protein] dehydratase (n-C16:0) | R-3-hydroxypalmitoyl-[acyl-carrier protein] => H2O + Trans-Hexadec-2-enoyl-[acyl-carrier protein] | cytosol | 4.2.1.59 | WP_077814429.1 | -
Enoyl-[acyl-carrier-protein] reductase (NADH) (n-C16:0) | H+ + NADH + Trans-Hexadec-2-enoyl-[acyl-carrier protein] => NAD+ + Palmitoyl-ACP (n-C16:0ACP) | cytosol | 1.3.1.9 | WP_077811494.1 or WP_077814272.1 | -
3-oxoacyl-[acyl-carrier-protein] synthase (n-C18:0) | H+ + Malonyl-[acyl-carrier protein] + Palmitoyl-ACP (n-C16:0ACP) => 3-Oxooctadecanoyl-[acyl-carrier protein] + Acyl carrier protein + CO2 | cytosol | 2.3.1.41 | WP_077812494.1 or WP_077813761.1 | -
3-oxoacyl-[acyl-carrier-protein] reductase (n-C18:0) | 3-Oxooctadecanoyl-[acyl-carrier protein] + H+ + NADPH <=> (R)-3-Hydroxyoctadecanoyl-[acyl-carrier protein] + NADP+ | cytosol | 1.1.1.100 | WP_077812493.1 or WP_077812722.1 or WP_077813270.1 or WP_077813982.1 | -
3-hydroxyacyl-[acyl-carrier-protein] dehydratase (n-C18:0) | (R)-3-Hydroxyoctadecanoyl-[acyl-carrier protein] => H2O + Trans-octadec-2-enoyl-[acyl-carrier protein] | cytosol | 4.2.1.61 | WP_077814429.1 | -
Enoyl-[acyl-carrier-protein] reductase (NADH) (n-C18:0) | H+ + NADH + Trans-octadec-2-enoyl-[acyl-carrier protein] => NAD+ + Octadecanoyl-ACP (n-C18:0ACP) | cytosol | 1.3.1.9 | WP_077811494.1 or WP_077814272.1 | -
Enoyl-[acyl-carrier-protein] reductase (NADPH) (n-C18:0) | H+ + NADPH + Trans-octadec-2-enoyl-[acyl-carrier protein] => NADP+ + Octadecanoyl-ACP (n-C18:0ACP) | cytosol | 1.3.1.10 | WP_077814272.1 | -
Acyl-[acyl-carrier-protein] synthetase (n-C14:0) | Acyl carrier protein + ATP + Tetradecanoate (n-C14:0) => AMP + Myristoyl-ACP (n-C14:0ACP) + Diphosphate | cytosol | 6.2.1.20 | - | -
Acyl-[acyl-carrier-protein] synthetase  (n-C16:0) | Acyl carrier protein + ATP + Hexadecanoate (n-C16:0) => AMP + Palmitoyl-ACP (n-C16:0ACP) + Diphosphate | cytosol | 6.2.1.20 | - | -
Acyl-[acyl-carrier-protein] synthetase  (n-C16:1) | Acyl carrier protein + ATP + Hexadecenoate (n-C16:1) => AMP + Cis-hexadec-9-enoyl-[acyl-carrier protein] (n-C16:1) + Diphosphate | cytosol | - | - | -
3-oxoacyl-[acyl-carrier-protein] synthase (n-C18:1) | H+ + Cis-hexadec-9-enoyl-[acyl-carrier protein] (n-C16:1) + Malonyl-[acyl-carrier protein] => 3-oxo-cis-vacc-11-enoyl-[acyl-carrier protein] + Acyl carrier protein + CO2 | cytosol | 2.3.1.179 | WP_077812494.1 or WP_077813761.1 | -
3-oxoacyl-[acyl-carrier-protein] reductase (n-C18:1) | 3-oxo-cis-vacc-11-enoyl-[acyl-carrier protein] + H+ + NADPH => (R)-3-hydroxy-cis-vacc-11-enoyl-[acyl-carrier protein] + NADP+ | cytosol | 1.1.1.100 | WP_077812493.1 or WP_077812722.1 or WP_077813270.1 or WP_077813982.1 | -
3-hydroxyacyl-[acyl-carrier-protein] dehydratase (n-C18:1) | (R)-3-hydroxy-cis-vacc-11-enoyl-[acyl-carrier protein] => H2O + Trans-3-cis-11-vacceoyl-[acyl-carrier protein] | cytosol | 4.2.1.61 | WP_077814429.1 | -
Enoyl-[acyl-carrier-protein] reductase (NADH) (n-C18:1) | H+ + NADH + Trans-3-cis-11-vacceoyl-[acyl-carrier protein] => NAD+ + Cis-octadec-11-enoyl-[acyl-carrier protein] (n-C18:1) | cytosol | 1.3.1.9 | WP_077811494.1 or WP_077814272.1 | -
Enoyl-[acyl-carrier-protein] reductase (NADPH) (n-C18:1) | H+ + NADPH + Trans-3-cis-11-vacceoyl-[acyl-carrier protein] => NADP+ + Cis-octadec-11-enoyl-[acyl-carrier protein] (n-C18:1) | cytosol | 1.3.1.10 | WP_077814272.1 | -
Enoyl-[acyl-carrier-protein] reductase (NADPH) (n-C16:0) | H+ + NADPH + Trans-Hexadec-2-enoyl-[acyl-carrier protein] => NADP+ + Palmitoyl-ACP (n-C16:0ACP) | cytosol | 1.3.1.10 | WP_077814272.1 | -
Enoyl-[acyl-carrier-protein] reductase (NADPH) (n-C14:0) | H+ + NADPH + Trans-Tetradec-2-enoyl-[acyl-carrier protein] => Myristoyl-ACP (n-C14:0ACP) + NADP+ | cytosol | 2.3.1.86 | WP_077814272.1 | -
Enoyl-[acyl-carrier-protein] reductase (NADPH) (n-C12:0) | H+ + NADPH + Trans-Dodec-2-enoyl-[acyl-carrier protein] => Dodecanoyl-ACP (n-C12:0ACP) + NADP+ | cytosol | 2.3.1.86 | WP_077814272.1 | -
Enoyl-[acyl-carrier-protein] reductase (NADPH) (n-C10:0) | H+ + NADPH + Trans-Dec-2-enoyl-[acyl-carrier protein] => Decanoyl-ACP (n-C10:0ACP) + NADP+ | cytosol | 2.3.1.86 | WP_077814272.1 | -
Trans-2-decenoyl-ACP isomerase | Trans-Dec-2-enoyl-[acyl-carrier protein] <=> Cis-dec-3-enoyl-[acyl-carrier protein] (n-C10:1) | cytosol | - | WP_077814429.1 | -
3-oxoacyl-[acyl-carrier-protein] synthase (n-C12:1) | Cis-dec-3-enoyl-[acyl-carrier protein] (n-C10:1) + H+ + Malonyl-[acyl-carrier protein] => 3-oxo-cis-dodec-5-enoyl-[acyl-carrier protein] + Acyl carrier protein + CO2 | cytosol | 2.3.1.41 | WP_077812494.1 or WP_077813761.1 | -
3-oxoacyl-[acyl-carrier-protein] reductase (n-C12:1) | 3-oxo-cis-dodec-5-enoyl-[acyl-carrier protein] + H+ + NADPH => (R)-3-hydroxy-cis-dodec-5-enoyl-[acyl-carrier protein] + NADP+ | cytosol | 1.1.1.100 | WP_077812493.1 or WP_077812722.1 or WP_077813270.1 or WP_077813982.1 | -
3-hydroxyacyl-[acyl-carrier-protein] dehydratase (n-C12:1) | (R)-3-hydroxy-cis-dodec-5-enoyl-[acyl-carrier protein] => H2O + Trans-3-cis-5-dodecenoyl-[acyl-carrier protein] | cytosol | 4.2.1.61 | WP_077814429.1 | -
Enoyl-[acyl-carrier-protein] reductase (NADH) (n-C12:1) | H+ + NADH + Trans-3-cis-5-dodecenoyl-[acyl-carrier protein] => Cis-dodec-5-enoyl-[acyl-carrier protein] (n-C12:1) + NAD+ | cytosol | 1.3.1.9 | WP_077811494.1 or WP_077814272.1 | -
3-oxoacyl-[acyl-carrier-protein] synthase (n-C14:1) | Cis-dodec-5-enoyl-[acyl-carrier protein] (n-C12:1) + H+ + Malonyl-[acyl-carrier protein] => 3-oxo-cis-myristol-7-eoyl-[acyl-carrier protein] + Acyl carrier protein + CO2 | cytosol | 2.3.1.41 | WP_077812494.1 or WP_077813761.1 | -
3-oxoacyl-[acyl-carrier-protein] reductase (n-C14:1) | 3-oxo-cis-myristol-7-eoyl-[acyl-carrier protein] + H+ + NADPH => (R)-3-hydroxy-cis-myristol-7-eoyl-[acyl-carrier protein] + NADP+ | cytosol | 1.1.1.100 | WP_077812493.1 or WP_077812722.1 or WP_077813270.1 or WP_077813982.1 | -
3-hydroxyacyl-[acyl-carrier-protein] dehydratase (n-C14:1) | (R)-3-hydroxy-cis-myristol-7-eoyl-[acyl-carrier protein] => H2O + Trans-3-cis-7-myristoleoyl-[acyl-carrier protein] | cytosol | 4.2.1.61 | WP_077814429.1 | -
Enoyl-[acyl-carrier-protein] reductase (NADH) (n-C14:1) | H+ + NADH + Trans-3-cis-7-myristoleoyl-[acyl-carrier protein] => NAD+ + Cis-tetradec-7-enoyl-[acyl-carrier protein] (n-C14:1) | cytosol | 1.3.1.9 | WP_077811494.1 or WP_077814272.1 | -
3-oxoacyl-[acyl-carrier-protein] synthase (n-C16:1) | H+ + Malonyl-[acyl-carrier protein] + Cis-tetradec-7-enoyl-[acyl-carrier protein] (n-C14:1) => 3-oxo-cis-palm-9-eoyl-[acyl-carrier protein] + Acyl carrier protein + CO2 | cytosol | 2.3.1.41 | WP_077812494.1 or WP_077813761.1 | -
3-oxoacyl-[acyl-carrier-protein] reductase (n-C16:1) | 3-oxo-cis-palm-9-eoyl-[acyl-carrier protein] + H+ + NADPH => (R)-3-hydroxy-cis-palm-9-eoyl-[acyl-carrier protein] + NADP+ | cytosol | 1.1.1.100 | WP_077812493.1 or WP_077812722.1 or WP_077813270.1 or WP_077813982.1 | -
3-hydroxyacyl-[acyl-carrier-protein] dehydratase (n-C16:1) | (R)-3-hydroxy-cis-palm-9-eoyl-[acyl-carrier protein] => H2O + Trans-3-cis-9-palmitoleoyl-[acyl-carrier protein] | cytosol | 4.2.1.61 | WP_077814429.1 | -
Enoyl-[acyl-carrier-protein] reductase (NADH) (n-C16:1) | H+ + NADH + Trans-3-cis-9-palmitoleoyl-[acyl-carrier protein] => Cis-hexadec-9-enoyl-[acyl-carrier protein] (n-C16:1) + NAD+ | cytosol | 1.3.1.9 | WP_077811494.1 or WP_077814272.1 | -
Enoyl-[acyl-carrier-protein] reductase (NADPH) (n-C16:1) | H+ + NADPH + Trans-3-cis-9-palmitoleoyl-[acyl-carrier protein] => Cis-hexadec-9-enoyl-[acyl-carrier protein] (n-C16:1) + NADP+ | cytosol | 1.3.1.10 | WP_077814272.1 | -
Enoyl-[acyl-carrier-protein] reductase (NADPH) (n-C14:1) | H+ + NADPH + Trans-3-cis-7-myristoleoyl-[acyl-carrier protein] => NADP+ + Cis-tetradec-7-enoyl-[acyl-carrier protein] (n-C14:1) | cytosol | 1.3.1.10 | WP_077814272.1 | -
Enoyl-[acyl-carrier-protein] reductase (NADPH) (n-C12:1) | H+ + NADPH + Trans-3-cis-5-dodecenoyl-[acyl-carrier protein] => Cis-dodec-5-enoyl-[acyl-carrier protein] (n-C12:1) + NADP+ | cytosol | 1.3.1.10 | WP_077814272.1 | -
Enoyl-[acyl-carrier-protein] reductase (NADPH) (n-C8:0) | H+ + NADPH + Trans-Oct-2-enoyl-[acyl-carrier protein] => NADP+ + Octanoyl-ACP (n-C8:0ACP) | cytosol | 2.3.1.86 | WP_077814272.1 | -
Enoyl-[acyl-carrier-protein] reductase (NADPH) (n-C6:0) | H+ + NADPH + Trans-Hex-2-enoyl-[acyl-carrier protein] => Hexanoyl-ACP (n-C6:0ACP) + NADP+ | cytosol | 2.3.1.86 | WP_077814272.1 | -
Enoyl-[acyl-carrier-protein] reductase (NADPH) (n-C4:0) | But-2-enoyl-[acyl-carrier protein] + H+ + NADPH => Butyryl-ACP (n-C4:0ACP) + NADP+ | cytosol | 2.3.1.86 | WP_077814272.1 | -
D-alanine-D-alanine ligase (reversible) | 2 D-Alanine + ATP <=> ADP + D-Alanyl-D-alanine + H+ + Phosphate | cytosol | 6.3.2.4 | WP_077812100.1 | -
UDP-N-acetylmuramoyl-L-alanyl-D-glutamyl-meso-2,6-diaminopimeloyl-D-alanyl-D-alanine synthetase | D-Alanyl-D-alanine + ATP + UDP-N-acetylmuramoyl-L-alanyl-D-gamma-glutamyl-meso-2,6-diaminopimelate => ADP + H+ + Phosphate + UDP-N-acetylmuramoyl-L-alanyl-D-glutamyl-meso-2,6-diaminopimeloyl-D-alanyl-D-alanine | cytosol | 6.3.2.10 | WP_077812107.1 | -
Phospho-N-acetylmuramoyl-pentapeptide-transferase (meso-2,6-diaminopimelate) | Undecaprenyl phosphate + UDP-N-acetylmuramoyl-L-alanyl-D-glutamyl-meso-2,6-diaminopimeloyl-D-alanyl-D-alanine => Undecaprenyl-diphospho-N-acetylmuramoyl-L-alanyl-D-glutamyl-meso-2,6-diaminopimeloyl-D-alanyl-D-alanine + UMP | cytosol | 2.7.8.13 | WP_077812106.1 | -
UDP-N-acetylglucosamine-N-acetylmuramyl-(pentapeptide)pyrophosphoryl-undecaprenol N-acetylglucosamine transferase | UDP-N-acetyl-D-glucosamine + Undecaprenyl-diphospho-N-acetylmuramoyl-L-alanyl-D-glutamyl-meso-2,6-diaminopimeloyl-D-alanyl-D-alanine => H+ + Undecaprenyl-diphospho-N-acetylmuramoyl-(N-acetylglucosamine)-L-ala-D-glu-meso-2,6-diaminopimeloyl-D-ala-D-ala + UDP | cytosol | 2.4.1.227 | WP_077812103.1 | -
Ethanolamine ammonia-lyase | Ethanolamine => Acetaldehyde + Ammonium | cytosol | 4.3.1.7 | (WP_077811709.1 and WP_077811710.1) or (WP_077811709.1 and WP_077811859.1) | -
Fatty-acid-CoA thioesterase (tetradecanoate) | H2O + Tetradecanoyl-CoA (n-C14:0CoA) => CoA + H+ + Tetradecanoate (n-C14:0) | cytosol | 3.1.2.2 | WP_077812929.1 | -
Fatty-acid-CoA thioesterase (hexadecanoate) | H2O + Palmitoyl-CoA (n-C16:0CoA) => CoA + H+ + Hexadecanoate (n-C16:0) | cytosol | 3.1.2.22 | WP_077812929.1 | -
Fatty-acid-CoA thioesterase (octanoate) | H2O + Octanoyl-CoA (n-C8:0CoA) => CoA + H+ + Octanoate (n-C8:0) | cytosol | - | - | -
Fatty-acid-CoA ligase (dodecanoate transport via vectoral Co-A coupling) | ATP [cytosol] + CoA [cytosol] + Dodecanoate (n-C12:0) [periplasm] + H+ [periplasm] => AMP [cytosol] + Dodecanoyl-CoA (n-C12:0CoA) [cytosol] + H+ [cytosol] + Diphosphate [cytosol] | several | - | - | -
Fatty-acid-CoA ligase (tetradecenoate transport via vectoral Co-A coupling) | ATP [cytosol] + CoA [cytosol] + H+ [periplasm] + Tetradecenoate (n-C14:1) [periplasm] => AMP [cytosol] + H+ [cytosol] + Diphosphate [cytosol] + Tetradecenoyl-CoA (n-C14:1CoA) [cytosol] | several | - | - | -
Fatty-acid-CoA ligase (hexadecenoate transport via vectoral Co-A coupling) | ATP [cytosol] + CoA [cytosol] + H+ [periplasm] + Hexadecenoate (n-C16:1) [periplasm] => AMP [cytosol] + H+ [cytosol] + Hexadecenoyl-CoA (n-C16:1CoA) [cytosol] + Diphosphate [cytosol] | several | - | - | -
Fatty-acid-CoA thioesterase (hexadecenoate) | H2O + Hexadecenoyl-CoA (n-C16:1CoA) => CoA + H+ + Hexadecenoate (n-C16:1) | cytosol | - | WP_077812929.1 | -
Glucosamine-1-phosphate N-acetyltransferase | Acetyl-CoA + D-Glucosamine 1-phosphate => N-Acetyl-D-glucosamine 1-phosphate + CoA + H+ | cytosol | 2.3.1.157 | WP_077814331.1 | -
UDP-N-acetylglucosamine diphosphorylase | N-Acetyl-D-glucosamine 1-phosphate + H+ + UTP => Diphosphate + UDP-N-acetyl-D-glucosamine | cytosol | 2.7.7.23 | WP_077814331.1 | -
UDP-N-acetylglucosamine 1-carboxyvinyltransferase | Phosphoenolpyruvate + UDP-N-acetyl-D-glucosamine => Phosphate + UDP-N-acetyl-3-O-(1-carboxyvinyl)-D-glucosamine | cytosol | 2.5.1.7 | WP_077812965.1 | -
UDP-N-acetylenolpyruvoylglucosamine reductase | H+ + NADPH + UDP-N-acetyl-3-O-(1-carboxyvinyl)-D-glucosamine => NADP+ + UDP-N-acetylmuramate | cytosol | 1.3.1.98 | WP_077812101.1 | -
UDP-N-acetylmuramoyl-L-alanine synthetase | L-Alanine + ATP + UDP-N-acetylmuramate => ADP + H+ + Phosphate + UDP-N-acetylmuramoyl-L-alanine | cytosol | 6.3.2.8 | WP_077812102.1 | -
UDP-N-acetylmuramoyl-L-alanyl-D-glutamate synthetase | ATP + D-Glutamate + UDP-N-acetylmuramoyl-L-alanine => ADP + H+ + Phosphate + UDP-N-acetylmuramoyl-L-alanyl-D-glutamate | cytosol | 6.3.2.9 | WP_077812105.1 | -
UDP-N-acetylmuramoyl-L-alanyl-D-glutamyl-meso-2,6-diaminopimelate synthetase | Meso-2,6-Diaminoheptanedioate + ATP + UDP-N-acetylmuramoyl-L-alanyl-D-glutamate => ADP + H+ + Phosphate + UDP-N-acetylmuramoyl-L-alanyl-D-gamma-glutamyl-meso-2,6-diaminopimelate | cytosol | 6.3.2.13 | WP_077812108.1 | -
Alpha-D-glucose cytidylyltransferase | CTP + D-Glucose 1-phosphate + H+ <=> Diphosphate + CDP-glucose | cytosol | 2.7.7.33 | WP_077813216.1 | -
CDP glucose 4 6 dehydratase | CDP-glucose => H2O + CDP-4-dehydro-6-deoxy-D-glucose | cytosol | 4.2.1.45 | - | -
CDP 4 dehydro 6 deoxyglucose reductase | H+ + NADH + CDP-4-dehydro-6-deoxy-D-glucose => H2O + NAD+ + CDP-4-dehydro-3-6-dideoxy-D-glucose | cytosol | - | - | -
CDP abequose synthase | H+ + NADH + CDP-4-dehydro-3-6-dideoxy-D-glucose => NAD+ + CDP-abequose | cytosol | - | - | -
Abequosyl transferase | CDP-abequose + Undecaprenyl diphosphate galactose-rhamnose-mannose => CDP + H+ + Undecaprenyl diphosphate galactose-rhamnose-mannose-abequose | cytosol | - | - | -
O-antigen Acetyl-Transferase | Acetyl-CoA + Undecaprenyl diphosphate galactose-rhamnose-mannose-abequose => CoA + Undecaprenyl diphosphate galactose-rhamnose-mannose-abequose-acetyl | cytosol | - | - | -
Glucose-1-phosphate thymidylyltransferase | DTTP + D-Glucose 1-phosphate + H+ => DTDPglucose + Diphosphate | cytosol | 2.7.7.24 | WP_077813216.1 or WP_077813793.1 | -
DTDPglucose 4,6-dehydratase | DTDPglucose => DTDP-4-dehydro-6-deoxy-D-glucose + H2O | cytosol | 4.2.1.46 | WP_077812845.1 or WP_077813794.1 | -
DTDP-4-dehydrorhamnose 3,5-epimerase | DTDP-4-dehydro-6-deoxy-D-glucose => DTDP-4-dehydro-6-deoxy-L-mannose | cytosol | 5.1.3.13 | WP_077813214.1 or WP_077813792.1 | -
DTDP-4-dehydrorhamnose reductase | DTDP-4-dehydro-6-deoxy-L-mannose + H+ + NADPH => DTDP-L-rhamnose + NADP+ | cytosol | 1.1.1.133 | WP_077813791.1 | -
Rhamnosyl transferase | DTDP-L-rhamnose + Undecaprenyl diphosphate galactose => DTDP + H+ + Undecaprenyl diphosphate galactose-rhamnose | cytosol | - | - | -
Mannosyl transferase | GDP-D-mannose + Undecaprenyl diphosphate galactose-rhamnose => GDP + H+ + Undecaprenyl diphosphate galactose-rhamnose-mannose | cytosol | - | - | -
UTP-glucose-1-phosphate uridylyltransferase (irreversible) | D-Glucose 1-phosphate + H+ + UTP => Diphosphate + UDPglucose | cytosol | 2.7.7.9 | WP_077812730.1 | -
UDPglucose 6-dehydrogenase | H2O + 2 NAD+ + UDPglucose => 3 H+ + 2 NADH + UDP-D-glucuronate | cytosol | 1.1.1.22 | WP_077812259.1 | -
Glutamine-fructose-6-phosphate transaminase | D-Fructose 6-phosphate + L-Glutamine => D-Glucosamine 6-phosphate + L-Glutamate | cytosol | 2.6.1.16 | WP_077811849.1 or WP_077812871.1 | -
Phosphoglucosamine mutase | D-Glucosamine 1-phosphate <=> D-Glucosamine 6-phosphate | cytosol | 5.4.2.10 | WP_077811648.1 | -
Glutamate racemase | D-Glutamate <=> L-Glutamate | cytosol | 5.1.1.3 | WP_077812943.1 | -
Mannose-1-phosphate guanylyltransferase (GDP) | GDP + H+ + D-Mannose 1-phosphate => GDP-D-mannose + Phosphate | cytosol | 2.7.7.22 | WP_077813433.1 | -
Murein D,D-carboxypeptidase (murein5px4p) (periplasm) | H2O + Two disacharide linked murein units, pentapeptide crosslinked tetrapeptide (A2pm->D-ala) (middle of chain) => D-Alanine + Two disacharide linked murein units, tetrapeptide corsslinked tetrapeptide (A2pm->D-ala) (middle of chain) | extracellular space | 3.4.16.4 | WP_077813013.1 | -
Murein D,D-carboxypeptidase (murein5px4px4p) (periplasm) | H2O + Three disacharide linked murein units (pentapeptide crosslinked tetrapeptide (A2pm->D-ala) tetrapeptide corsslinked tetrapeptide (A2pm->D-ala)) (middle of chain) => D-Alanine + Three disacharide linked murein units (tetrapeptide crosslinked tetrapeptide (A2pm->D-ala) & tetrapeptide corsslinked tetrapeptide (A2pm->D-ala)) (middle of chain) | extracellular space | 3.4.16.4 | WP_077813013.1 | -
Murein D,D-carboxypeptidase (murein5p5p) (periplasm) | H2O + Two linked disacharide pentapeptide murein units (uncrosslinked, middle of chain) => D-Alanine + Two linked disacharide pentapeptide and tetrapeptide murein units (uncrosslinked, middle of chain) | extracellular space | 3.4.16.4 | WP_077813013.1 | -
Murein D,D-carboxypeptidase (murein5p4p) (periplasm) | H2O + Two linked disacharide pentapeptide and tetrapeptide murein units (uncrosslinked, middle of chain) => D-Alanine + Two linked disacharide tetrapeptide murein units (uncrosslinked, middle of chain) | extracellular space | 3.4.16.4 | WP_077813013.1 | -
Murein D,D-carboxypeptidase (murein5p3p) (periplasm) | H2O + Two linked disacharide pentapeptide and tripeptide murein units (uncrosslinked, middle of chain) => D-Alanine + Two linked disacharide tetrapeptide and tripeptide murein units (uncrosslinked, middle of chain) | extracellular space | 3.4.16.4 | WP_077813013.1 | -
Myo-inositol 1-phosphatase | H2O + 1D-myo-Inositol 1-phosphate => Myo-Inositol + Phosphate | cytosol | 3.1.3.25 | WP_077812868.1 or WP_077813757.1 | -
Undecaprenyl-diphosphatase | H2O + Undecaprenyl diphosphate => H+ + Phosphate + Undecaprenyl phosphate | cytosol | - | WP_077812821.1 | -
Undecaprenol-phosphate galactosephosphotransferase | 2 H+ + Undecaprenyl phosphate + UDPgalactose => UMP + Undecaprenyl diphosphate galactose | cytosol | - | - | -
Undecaprenyl phosphate 4-amino-4-deoxy L-arabinose synthase | Undecaprenyl phosphate + Uridine 5''-diphospho-{beta}-4-deoxy-4-amino-L-arabinose => Undecaprenyl phosphate-4-amino-4-deoxy-L-arabinose + UDP | cytosol | - | - | -

Subsystem: Cell Envelope Biosynthesis